A KEGG organism pathway
Organism: Drosophila navojoa (Eukaryotes > Animals > Insects > Diptera)
Derived from the reference map by orthology, which does not show that the pathway is active here.

## Reaction sequence 1
1. [Protein]-L-serine => (Xyl)1 (Ser)1. UDP-D-xylose + [Protein]-L-serine <=> UDP + G00154 (R05925, EC 2.4.2.26). Catalysed by protein xylosyltransferase: oxt (108651712).
2. (Xyl)1 (Ser)1 => (Gal)1 (Xyl)1 (Ser)1. UDP-D-galactose + G00154 <=> UDP + G00155 (R05926, EC 2.4.1.133). Catalysed by xylosylprotein 4-beta-galactosyltransferase: beta4GalT7 (108658888).
3. (Gal)1 (Xyl)1 (Ser)1 => (Gal)2 (Xyl)1 (Ser)1. UDP-D-galactose + G00155 <=> UDP + G00156 (R05927, EC 2.4.1.134). Catalysed by galactosylxylosylprotein 3-beta-galactosyltransferase: beta3GalTII (115562853).
4. (Gal)2 (Xyl)1 (Ser)1 => (Gal)2 (GlcA)1 (Xyl)1 (Ser)1. UDP-D-glucuronate + G00156 <=> UDP + G00157 (R05928, EC 2.4.1.135). Catalysed by galactosylgalactosylxylosylprotein 3-beta-glucuronosyltransferase 3: GlcAT-I (108657103).

## Reaction sequence 2
1. (Gal)2 (GlcA)1 (Xyl)1 (Ser)1 => (Gal)2 (GlcA)1 (GlcNAc)1 (Xyl)1 (Ser)1. UDP-N-acetyl-D-glucosamine + G00157 <=> UDP + G00162 (R05930, EC 2.4.1.223). Catalysed by alpha-1,4-N-acetylglucosaminyltransferase EXTL3: botv (108653682).
2. (Gal)2 (GlcA)1 (GlcNAc)1 (Xyl)1 (Ser)1 => (Gal)2 (GlcA)2 (GlcNAc)1 (Xyl)1 (Ser)1. UDP-D-glucuronate + G00162 <=> UDP + G00163 (R05935, EC 2.4.1.225). Catalysed by glucuronyl/N-acetylglucosaminyl transferase EXT1: ttv (115564114), 115564922; glucuronyl/N-acetylglucosaminyl transferase EXT2: sotv (108652943).
3. (Gal)2 (GlcA)2 (GlcNAc)1 (Xyl)1 (Ser)1 => (Gal)2 (GlcA)2 (GlcNAc)2 (Xyl)1 (Ser)1. UDP-N-acetyl-D-glucosamine + G00163 <=> UDP + G00164 (R05936, EC 2.4.1.224). Catalysed by alpha-1,4-N-acetylglucosaminyltransferase EXTL3: botv.

## Further reactions
* G00164 + UDP-D-glucuronate <=> G00165 + UDP (R10138, EC 2.4.1.225). Catalysed by glucuronyl/N-acetylglucosaminyl transferase EXT1: ttv, 115564922; glucuronyl/N-acetylglucosaminyl transferase EXT2: sotv.
* G00165 + UDP-N-acetyl-D-glucosamine <=> G13062 + UDP (R10139, EC 2.4.1.224). Catalysed by glucuronyl/N-acetylglucosaminyl transferase EXT1: ttv, 115564922; glucuronyl/N-acetylglucosaminyl transferase EXT2: sotv.

## Other genes on the map
* sfl (108651699): bifunctional heparan sulfate N-deacetylase/N-sulfotransferase [K02577; EC 3.5.1.-, 2.8.2.8]
* Hsepi (108654278): D-glucuronyl C5-epimerase B [K01793; EC 5.1.3.17]
* Hs2st (108649332): heparin sulfate O-sulfotransferase isoform X1 [K02513; EC 2.8.2.-]
* Hs6st (108659676): heparan-sulfate 6-O-sulfotransferase 2 [K02514; EC 2.8.2.-]
* Hs3st-B (108656537): heparan sulfate glucosamine 3-O-sulfotransferase 6 isoform X1 [K07809; EC 2.8.2.30]

This pathway is Glycosaminoglycan biosynthesis - heparan sulfate / heparin - Drosophila navojoa.
KEGG pathway dnv00534
Class: Metabolism > Glycan biosynthesis and metabolism

Heparan sulfate (HS) and heparin (Hep) are glycosaminoglycans with repeating disaccharide units that consist of alternating residues of alpha-D-glucosamine (GlcN) and uronic acid, the latter being either beta-D-glucuronic acid (GlcA) or alpha-L-iduronic acid (IdoA). In these sugar residues, sulfation modification may be performed at various positions. Structural studies show that Hep possesses a higher degree of sulfation than HS. The biosynthesis of HS/Hep occurs with the addition of the first GlcNAc residue by EXTL3 glycosyltransferase after completion of tetrasaccharide linkage region attached to serine residue of a core protein. The chain polymeraization is then catalyzed by EXT1 and EXT2 transferases. As the chain polymerizes, HS/Hep undergoes a series of modification reactions including N-deacetylation, N-sulfation, epimerization, and subsequently O-sulfation. As final products of biosynthesis, HS is present in the form of hepran sulfate proteoglycan (HSPG) whereas Hep exists as a sugar chain without a core protein. The proteoglycan families with HS, as well as CS (chondroitin sulfate), DS (dermatan sulfate), and KS (keratan sulfate), are composed of two main types depending on the subcellular locations: cell membrane and extracellular matrix. HS/Hep has been shown to bind to a variety of molecules, such as growth factors, chemokines, morphogens, and extracellular matrix components.

## Modules complete in this genome
* Glycosaminoglycan biosynthesis, linkage tetrasaccharide (M00057)
* Glycosaminoglycan biosynthesis, heparan sulfate backbone (M00059)
